One subsystem of EMBL GEMs Mycobacterium elephantis Lipa, a genome-scale metabolic model of Mycobacterium elephantis Lipa: 3 reactions and 3 genes.
The model file names no subsystems; reactions are grouped by the subsystem or pathway that their identifiers have in BiGG, VMH, KEGG or MetaCyc, so a group may be only a fragment of its pathway.

1. Murein polymerizing transglycosylase
   2 Undecaprenyl-diphospho-N-acetylmuramoyl-(N-acetylglucosamine)-L-ala-D-glu-meso-2,6-diaminopimeloyl-D-ala-D-ala [cytosol] -> 2 H+ [cytosol] + 2 Undecaprenyl diphosphate [cytosol] + Two linked disacharide pentapeptide murein units (uncrosslinked, middle of chain) [periplasm]
   Genes: WP_046754398.1 or WP_046754437.1

2. Murein crosslinking transpeptidase 1B:(A2pm->A2pm) (periplasm)
   Two linked disacharide pentapeptide murein units (uncrosslinked, middle of chain) -> D-Alanyl-D-alanine + Two disacharide linked murein units, pentapeptide corsslinked tripeptide (A2pm->A2pm) (middle of chain)  (periplasm)
   Genes: WP_046754398.1 or WP_052761570.1

3. Murein L,D-carboxypeptidase (murein5px3p) (periplasm), EC 3.4.17.13
   H2O + Two disacharide linked murein units, pentapeptide corsslinked tripeptide (A2pm->A2pm) (middle of chain) -> D-Alanyl-D-alanine + Two disacharide linked murein units, tripeptide crosslinked tripeptide (A2pm->A2pm) (middle of chain)  (periplasm)

Subsystem: Murein Biosynthesis